Long day regulated expression of florigens

Organism: Pisum sativum
Source: Plant Reactome R-PSA-8934036; GO: inflorescence development (GO:0010229)

Inferred computationally, by protein orthology, from the curated rice pathway; names of forms and residue numbers follow that pathway's proteins.

Part of: Inflorescence development

Steps (the source gives no order; links and order are inferred where one step's product is used by another):

Reaction 1: Expression of PhyB under long day photoperiod
Outputs: Psat1g161560
Takes place in: nucleoplasm
Positive regulators: Long day Photoperiod
Followed by: step 2, step 4

Reaction 2: Expression of Hd1 under long day photoperiod
Outputs: Psat3g193520
Takes place in: nucleoplasm
Inhibited by: Psat1g161560 | HDR1:OSK4 | Psat2g025120 | Hd1:Ghd7
Where:
  HDR1:OSK4 = complex of Ghost homologue of HDR1, Psat1g069760
  Hd1:Ghd7 = complex of Ghost homologue of Ghd7, Psat3g193520
Followed by: step 3

Reaction 3: Formation of OsHAPL1:DTH8:Hd1 regulatory complex
Equation: Psat7g052000 + Psat3g193520 + Homologues of OsDrAp2 → OsHAPL1:DTH8:Hd1
Takes place in: nucleoplasm
Where:
  Homologues of OsDrAp2 = any of Psat5g224160, Psat4g189760
  OsHAPL1:DTH8:Hd1 = complex of Psat7g052000, Psat3g193520, Homologues of OsDrAp2

Reaction 4: Expression of COL13
Outputs: Psat3g024360
Takes place in: nucleoplasm
Positive regulators: Psat1g161560

Reaction 5: Expression of MADS50 under long day photoperoid
Outputs: Psat4g198600
Takes place in: nucleoplasm
Positive regulators: Psat1g113080

Reaction 6: Expression of IDS1
Outputs: Homologues of IDS1
Takes place in: nucleoplasm
Inhibited by: Homologues of HDT701
Where:
  Homologues of IDS1 = any of Psat7g221800, Psat3g046960
  Homologues of HDT701 = any of Psat3g036720, Psat5g254240, Psat7g190640

Reaction 7: Formation of EMF2B and VIL2 complex
Equation: Psat7g010240 + Homologues of VIL2 → EMF2B:VIL2
Takes place in: nucleoplasm
Where:
  Homologues of VIL2 = any of Psat7g014080, Psat1g039600
  EMF2B:VIL2 = complex of Psat7g010240, Homologues of VIL2

Members (18): Psat1g039600, Psat1g069760, Psat1g113080, Psat1g161560, Psat2g025120, Psat3g024360, Psat3g036720, Psat3g046960, Psat3g193520, Psat4g189760, Psat4g198600, Psat5g224160, Psat5g254240, Psat7g010240, Psat7g014080, Psat7g052000, Psat7g190640, Psat7g221800